Alanine, aspartate and glutamate metabolism - Methylomonas sp. LW13
KEGG pathway metl00250
Organism: Methylomonas sp. LW13 (Prokaryotes > Bacteria > other Gammaproteobacteria > Methylomonas)
Projected from a reference pathway through KEGG orthologs, so not all of it need apply to this organism.
Class: Metabolism > Amino acid metabolism

## Reactions
  L-Glutamate <=> Ammonia + 2-Oxoglutarate. L-Glutamate + NADP+ + H2O <=> 2-Oxoglutarate + Ammonia + NADPH + H+ (R00248, EC 1.4.1.13). Catalysed by glutamate synthase (NADPH) large chain: U737_13515.
  L-Glutamine + 2-Oxoglutarate => L-Glutamate. 2 L-Glutamate + NADP+ <=> L-Glutamine + 2-Oxoglutarate + NADPH + H+ (R00114, EC 1.4.1.13). Catalysed by glutamate synthase (NADPH) large chain: U737_13515.
  L-Glutamate => L-Glutamine. ATP + L-Glutamate + Ammonia <=> ADP + Orthophosphate + L-Glutamine (R00253, EC 6.3.1.2). Catalysed by glutamine synthetase: U737_16610.
  L-Glutamine => Ammonia + L-Glutamate. L-Glutamine + H2O <=> L-Glutamate + Ammonia (R00256, EC 6.3.5.5). Catalysed by carbamoyl-phosphate synthase large subunit: U737_18065; carbamoyl-phosphate synthase small subunit: U737_18070.
  L-Glutamine => Carbamoyl phosphate. 2 ATP + L-Glutamine + HCO3- + H2O <=> 2 ADP + Orthophosphate + L-Glutamate + Carbamoyl phosphate (R00575, EC 6.3.5.5). Catalysed by carbamoyl-phosphate synthase large subunit: U737_18065; carbamoyl-phosphate synthase small subunit: U737_18070.
  L-Glutamine => D-Glucosamine 6-phosphate. L-Glutamine + D-Fructose 6-phosphate <=> L-Glutamate + D-Glucosamine 6-phosphate (R00768, EC 2.6.1.16). Catalysed by glutamine---fructose-6-phosphate transaminase (isomerizing): glmS (U737_23695).
  L-Glutamine => 5-Phosphoribosylamine. 5-Phosphoribosylamine + Diphosphate + L-Glutamate <=> L-Glutamine + 5-Phospho-alpha-D-ribose 1-diphosphate + H2O (R01072, EC 2.4.2.14). Catalysed by amidophosphoribosyltransferase: U737_12390.
  (S)-1-Pyrroline-5-carboxylate <=> L-Glutamate. (S)-1-Pyrroline-5-carboxylate + NAD+ + 2 H2O <=> L-Glutamate + NADH + H+ (R00707, EC 1.2.1.88). Catalysed by RHH-type transcriptional regulator, proline utilization regulon repressor / proline dehydrogenase / delta 1-pyrroline-5-carboxylate dehydrogenase: putA (U737_07795).
  (S)-1-Pyrroline-5-carboxylate <=> L-Glutamate. (S)-1-Pyrroline-5-carboxylate + NADP+ + 2 H2O <=> L-Glutamate + NADPH + H+ (R00708, EC 1.2.1.88). Catalysed by RHH-type transcriptional regulator, proline utilization regulon repressor / proline dehydrogenase / delta 1-pyrroline-5-carboxylate dehydrogenase: putA.
  Pyruvate => L-Alanine. L-Alanine + NAD+ + H2O <=> Pyruvate + Ammonia + NADH + H+ (R00396, EC 1.4.1.1). Catalysed by alanine dehydrogenase: ald (U737_14425).
  L-Alanine => Pyruvate. L-Alanine + Glyoxylate <=> Pyruvate + Glycine (R00369, EC 2.6.1.44). Catalysed by alanine-glyoxylate transaminase / serine-glyoxylate transaminase / serine-pyruvate transaminase: U737_10255.
  L-Aspartate <=> Oxaloacetate. L-Aspartate + 2-Oxoglutarate <=> Oxaloacetate + L-Glutamate (R00355, EC 2.6.1.1). Catalysed by aspartate aminotransferase: U737_11770.
  L-Aspartate => Oxaloacetate. L-Aspartate + H2O + Oxygen <=> Oxaloacetate + Ammonia + Hydrogen peroxide (R00357, EC 1.4.3.16). Catalysed by L-aspartate oxidase: U737_09795.
  L-Aspartate <=> L-Asparagine. ATP + L-Aspartate + L-Glutamine + H2O <=> AMP + Diphosphate + L-Asparagine + L-Glutamate (R00578, EC 6.3.5.4). Catalysed by asparagine synthase (glutamine-hydrolysing): U737_18420, U737_18455.
  L-Aspartate => N6-(1,2-Dicarboxyethyl)-AMP. GTP + IMP + L-Aspartate <=> GDP + Orthophosphate + N6-(1,2-Dicarboxyethyl)-AMP (R01135, EC 6.3.4.4). Catalysed by adenylosuccinate synthase: U737_07920.
  N6-(1,2-Dicarboxyethyl)-AMP => Fumarate. N6-(1,2-Dicarboxyethyl)-AMP <=> Fumarate + AMP (R01083, EC 4.3.2.2). Catalysed by adenylosuccinate lyase: U737_07520.
  L-Aspartate => N-Carbamoyl-L-aspartate. Carbamoyl phosphate + L-Aspartate <=> Orthophosphate + N-Carbamoyl-L-aspartate (R01397, EC 2.1.3.2). Catalysed by aspartate carbamoyltransferase catalytic subunit: U737_00205.
  L-Aspartate => N-(L-Arginino)succinate. ATP + L-Citrulline + L-Aspartate <=> AMP + Diphosphate + N-(L-Arginino)succinate (R01954, EC 6.3.4.5). Catalysed by argininosuccinate synthase: U737_08070.
  N-(L-Arginino)succinate => Fumarate. N-(L-Arginino)succinate <=> Fumarate + L-Arginine (R01086, EC 4.3.2.1). Catalysed by argininosuccinate lyase: argH (U737_13890).
